One subsystem of EMBL GEMs Marinomonas polaris DSM 16579, a genome-scale metabolic model of Marinomonas polaris DSM 16579: 3 reactions and 4 genes.
The model file names no subsystems; reactions are grouped by the subsystem or pathway that their identifiers have in BiGG, VMH, KEGG or MetaCyc, so a group may be only a fragment of its pathway.

1. Betaine-aldehyde dehydrogenase, EC 1.2.1.8
   Betaine aldehyde + H2O + NAD+ -> Glycine betaine + 2 H+ + NADH  (cytosol)
   Genes: WP_072838662.1 or WP_072840778.1

2. Glycine-cleavage complex, EC 1.4.4.2
   Glycine + H+ + Lipoylprotein -> CO2 + S Aminomethyldihydrolipoylprotein  (cytosol)
   Genes: WP_072841667.1

3. SER AL, EC 4.3.1.19
   L-Serine -> H+ + Pyruvate + Ammonia  (cytosol)
   Genes: WP_072842449.1

Genes: WP_072838662.1, WP_072840778.1, WP_072841667.1, WP_072842449.1

Subsystem: Glycine, serine and threonine metabolism